Isg20l1
Organism: Rattus norvegicus (translated from human by orthology)
Identifier: A0A8I6ALQ1

Regulation collected from pathway and interaction resources:
1. Binding partners, no direction known: Crk [DOMINO, SPIKE; PMID 17474147]; Eml1 [HPRD, IntAct, SPIKE; PMID 16189514, 19060904, 17145710]; Fyn [DOMINO, SPIKE; PMID 17474147]; Grb2 [DOMINO, SPIKE; PMID 17474147]; Nck1 [DOMINO, SPIKE; PMID 17474147]; Plcg1 [DOMINO, SPIKE; PMID 17474147]; Src [DOMINO, SPIKE; PMID 17474147]